One subsystem of EMBL GEMs Clostridium cylindrosporum DSM 605, a genome-scale metabolic model of Clostridium cylindrosporum DSM 605: 9 reactions and 6 genes.
The model file names no subsystems; reactions are grouped by the subsystem or pathway that their identifiers have in BiGG, VMH, KEGG or MetaCyc, so a group may be only a fragment of its pathway.

- CoA + S Succinyldihydrolipoamide => Succinyl-CoA + Dihydrolipoamide in the cytosol. Oxoglutarate dehydrogenase (dihydrolipoamide S-succinyltransferase) (EC 2.3.1.61), no gene assigned.
- ATP + CoA + Succinate <=> ADP + Phosphate + Succinyl-CoA in the cytosol. Succinyl-CoA synthetase (ADP-forming) (EC 6.2.1.5), no gene assigned.
- Fumarate + H2O <=> L-Malate in the cytosol. Fumarase (EC 4.2.1.2), encoded by WP_048569758.1 and WP_048569759.1.
- L-Malate + NAD+ <=> H+ + NADH + Oxaloacetate in the cytosol. Malate dehydrogenase (EC 1.1.1.37), encoded by WP_048571545.1.
- Acetyl-CoA + H2O + Oxaloacetate => Citrate + CoA + H+ in the cytosol. Citrate synthase (EC 2.3.3.3), encoded by WP_082141788.1.
- Citrate <=> Isocitrate in the cytosol. Aconitase (EC 4.2.1.3), encoded by WP_048570951.1.
- Cis-Aconitate + H2O <=> Isocitrate in the cytosol. Aconitase (half-reaction B, Isocitrate hydro-lyase) (EC 4.2.1.3), encoded by WP_048570951.1.
- Isocitrate + NADP+ <=> 2-Oxoglutarate + CO2 + NADPH in the cytosol. Isocitrate dehydrogenase (NADP) (EC 1.1.1.42), encoded by WP_048571369.1.
- Citrate <=> Cis-Aconitate + H2O in the cytosol. Aconitase (half-reaction A, Citrate hydro-lyase) (EC 4.2.1.3), encoded by WP_048570951.1.

Genes: WP_048570951.1, WP_082141788.1, WP_048569758.1, WP_048569759.1, WP_048571369.1, WP_048571545.1

Subsystem: Citric Acid Cycle